Pathway: beta-Alanine metabolism - Lysinibacillus xylanilyticus
KEGG pathway lxn00410
Organism: Lysinibacillus xylanilyticus (Prokaryotes > Bacteria > Bacilli > Lysinibacillus)
Genes are placed on KEGG's reference pathway by orthology. The organism may not use every step.
Only part of this genome's gene assignments is listed here.
Class: Metabolism > Metabolism of other amino acids

[Reactions]
5,6-Dihydrouracil <=> Uracil. 5,6-Dihydrouracil + NAD+ <=> Uracil + NADH + H+ (R00977, EC 1.3.1.1). Catalysed by dihydropyrimidine dehydrogenase (NAD+) subunit PreA: preA (ACQCPS_07650).
